Starch and sucrose metabolism in Melainabacterium MEL.A1
Subsystem of AGORA 1.03 Melainabacterium MEL.A1, a genome-scale metabolic model of Melainabacterium MEL.A1. It holds 14 reactions and 5 genes.

1. Alpha-Amylase, Extracellular (Strch1 -> Strch2)
   8 Water + starch, structure 1 (1,6-{7[1,4-Glc], 4[1,4-Glc]}) => 8 D-glucose + starch, structure 2 (1,6-{2[1,4-Glc], [1,4-Glc]})  (extracellular space)

2. Oligo-1, 6-Glucosidase (Strch2 ->Strch3), Extracellular
   Water + starch, structure 2 (1,6-{2[1,4-Glc], [1,4-Glc]}) => D-glucose + Maltose  (extracellular space)

3. Alpha-Amylase, Extracellular (Glygn2 -> Glygn4)
   glycogen, structure 2 (glycogenin-1,6-{7[1,4-Glc], 4[1,4-Glc]}) + 8 Water => 8 D-glucose + glycogen, structure 4 (glycogenin-1,6-{2[1,4-Glc], [1,4-Glc]})  (extracellular space)

4. Oligo-1, 6-Glucosidase (Glygn4 -> Glygn5), Extracellular
   glycogen, structure 4 (glycogenin-1,6-{2[1,4-Glc], [1,4-Glc]}) + Water => D-glucose + glycogen, structure 5 (glycogenin-2[1,4-Glc])  (extracellular space)

5. Glucoamylase, Extracellular (Glygn5 -> Malt)
   glycogen, structure 5 (glycogenin-2[1,4-Glc]) + Water => Tyr-194 of apo-glycogenin protein (primer for glycogen synthesis) + Maltose  (extracellular space)

6. amylose hydrolysis by alpha-1,4-amylase
   amylose (n=300 repeat units, alpha-1,4-glc) + 199 Water => 100 D-glucose + 100 Maltose  (extracellular space)

7. maltose trehalose isomerase, EC 5.4.99.16
   Trehalose <=> Maltose  (cytosol)
   Genes: 6666666.50238.peg.61

8. Amylomaltase (maltotriose), EC 2.4.1.25
   Maltose + maltotriose => D-glucose + Maltotetraose  (cytosol)
   Genes: 6666666.50238.peg.604 or 6666666.50238.peg.1456

9. Amylomaltase (maltotetraose), EC 2.4.1.25
   Maltose + Maltotetraose => D-glucose + maltopentaose  (cytosol)
   Genes: 6666666.50238.peg.604 or 6666666.50238.peg.1456

10. Amylomaltase (maltopentaose), EC 2.4.1.25
   Maltose + maltopentaose => D-glucose + Maltohexaose  (cytosol)
   Genes: 6666666.50238.peg.604 or 6666666.50238.peg.1456

11. Amylomaltase (maltohexaose), EC 2.4.1.25
   Maltose + Maltohexaose => D-glucose + maltoheptaose  (cytosol)
   Genes: 6666666.50238.peg.604 or 6666666.50238.peg.1456

12. Alpha, Alpha-Trehalase, EC 3.2.1.28
   Water + Trehalose => 2 D-glucose  (cytosol)

13. Glycogen phosphorylase
   Glycogen + proton + hydrogenphosphate <=> D-Glucose 1-phosphate + glycogen(n-1)  (cytosol)
   Genes: 6666666.50238.peg.209

14. Glycogen synthase ADPGlc
   ADP alpha-D-glucoside(2-) + glycogen(n-1) <=> ADP + Glycogen  (cytosol)
   Genes: 6666666.50238.peg.100

Genes: 6666666.50238.peg.604, 6666666.50238.peg.1456, 6666666.50238.peg.209, 6666666.50238.peg.100, 6666666.50238.peg.61